# Protein biosynthesis > aminoacyl-tRNA synthetase activities > cysteine-tRNA ligase

Organism: Triticum turgidum
Source: MapMan bin assignment (PLAZA 5.0)

Genes assigned to this bin (5):
TRITD1Av1G089280, TRITD4Av1G228620, TRITD4Bv1G177370, TRITD5Av1G193390, TRITD5Bv1G186100

Identifier: 17.2.5
Parent bin: Protein biosynthesis > aminoacyl-tRNA synthetase activities
